Monobactam biosynthesis - Quercus suber (cork oak)
KEGG pathway qsu00261
Organism: Quercus suber (cork oak) (Eukaryotes > Plants > Eudicots > Beech family)
Derived from the reference map by orthology, which does not show that the pathway is active here.
Class: Metabolism > Biosynthesis of other secondary metabolites

Monobactams are beta-lactam antibiotics containing a monocyclic beta-lactam nucleus, which is structurally different from penicillin and cephalosporin core structures with another fused ring. This diagram shows biosynthesis of nocardicin A, a naturally occurring monobactam, via the pentapeptide formed by condensation of L-4-hydroxyphenylglycine (L-pHPG), L-arginine and L-serine. Other naturally occurring monobactams are also shown but the biosynthetic pathway is not yet fully characterized. Sulfazecin and other 3-aminomonobactamic acid derivatives are derived from serine or threonine, and tabtoxinine-beta-lactam is a phytotoxin. Aztreonam, a synthetic monobactam originally isolated as SQ 26,180 from Chromobacterium violaceum, is the first clinically used monobactam.

Reactions
* L-Aspartate => 4-Phospho-L-aspartate. ATP + L-Aspartate <=> ADP + 4-Phospho-L-aspartate (R00480, EC 2.7.2.4). Catalysed by aspartate kinase: 111985189, 111988764; bifunctional aspartokinase / homoserine dehydrogenase 1: 111992378.
* Sulfate => Adenylyl sulfate. ATP + Sulfate <=> Diphosphate + Adenylyl sulfate (R00529, EC 2.7.7.4). Catalysed by 3'-phosphoadenosine 5'-phosphosulfate synthase: 112012127, 111993918, 112026742, 112034745.
* Pyruvate + L-Aspartate 4-semialdehyde => (2S,4S)-4-Hydroxy-2,3,4,5-tetrahydrodipicolinate. L-Aspartate 4-semialdehyde + Pyruvate <=> (2S,4S)-4-Hydroxy-2,3,4,5-tetrahydrodipicolinate + H2O (R10147, EC 4.3.3.7). Catalysed by 4-hydroxy-tetrahydrodipicolinate synthase: 112008853, 112027070.
* (2S,4S)-4-Hydroxy-2,3,4,5-tetrahydrodipicolinate => 2,3,4,5-Tetrahydrodipicolinate. 2,3,4,5-Tetrahydrodipicolinate + NAD+ + H2O <=> (2S,4S)-4-Hydroxy-2,3,4,5-tetrahydrodipicolinate + NADH + H+ (R04198, EC 1.17.1.8). Catalysed by 4-hydroxy-tetrahydrodipicolinate reductase: 112024070, 112032479.
* (2S,4S)-4-Hydroxy-2,3,4,5-tetrahydrodipicolinate => 2,3,4,5-Tetrahydrodipicolinate. 2,3,4,5-Tetrahydrodipicolinate + NADP+ + H2O <=> (2S,4S)-4-Hydroxy-2,3,4,5-tetrahydrodipicolinate + NADPH + H+ (R04199, EC 1.17.1.8). Catalysed by 4-hydroxy-tetrahydrodipicolinate reductase: 112024070, 112032479.

Other genes on the map
* 112040671: uncharacterized protein LOC112040671 [K00133; EC 1.2.1.11]
* 111982897: uncharacterized protein LOC111982897 [K00133; EC 1.2.1.11]
